FAD biosynthesis in Gimesia alba

Class: Cofactor biosynthesis. Proteins placed by automatic annotation (unreviewed entries).

Sub-pathway: FAD from FMN
Step 1 of 1: FAD synthase (EC 2.7.7.2); riboflavin kinase (EC 2.7.1.26). Genes: ribF (Pan241w_24480, A0A517REQ8)
  FMN + ATP + H(+) = FAD + diphosphate [RHEA:17237]
  riboflavin + ATP = FMN + ADP + H(+) [RHEA:14357]
